Recognition of fungal and bacterial pathogens and immunity response

Organism: Secale cereale
Source: Plant Reactome R-SCR-9611432; GO: response to stress (GO:0006950)

Inferred computationally, by protein orthology, from the curated rice pathway; names of forms and residue numbers follow that pathway's proteins.

Parent pathway: Responses to stimuli: biotic stimuli and stresses

Steps, following the curated links (steps without a link are placed after those that make their inputs):

(1) fungal pathogen recognition step1 by LYP6
LYP6 (SECCE4Rv1G0254310) [plasma membrane] + chitin [extracellular region] → chitin:LYP6 [plasma membrane]
Where:
  chitin = complex of GlcNAc
  GlcNAc = aldehydo-N-acetyl-D-glucosamine
  chitin:LYP6 = complex of LYP6 (SECCE4Rv1G0254310), chitin (from fungal pathogen)
  chitin (from fungal pathogen) = complex of GlcNAc
Leads to: step 2

(2) Fungal recognition step 2: LYP6:chitin activates CERK1
CERK1:RacGEF1 + chitin:LYP6 → chitin:LYP6:phospho-CERK1:RacGEF1
Takes place in: plasma membrane
Where:
  CERK1:RacGEF1 = complex of Ghost homologue of RacGEF1, Homologues of CERK1
  Homologues of CERK1 = any of CERK1 (SECCE7Rv1G0483160), CERK1 (SECCE3Rv1G0214110)
  chitin:LYP6:phospho-CERK1:RacGEF1 = complex of chitin:LYP6, Homologues of phosphorylated-CERK1, Ghost homologue of RacGEF1
  Homologues of phosphorylated-CERK1 = any of phospho-phosphorylated-CERK1 (SECCE7Rv1G0483160), phospho-phosphorylated-CERK1 (SECCE3Rv1G0214110)
  phospho-phosphorylated-CERK1 (SECCE7Rv1G0483160): with phosphorylated residue
  phospho-phosphorylated-CERK1 (SECCE3Rv1G0214110): with phosphorylated residue
Leads to: step 3

(3) Fungal recognition by LYP6 step 3: activation of Rac1
GTP [cytosol] + Rac1GTPase:GDP [plasma membrane] → GDP [cytosol] + Rac1GTPase:GTP [plasma membrane]
Enzyme or catalyst: chitin:LYP6:phospho-CERK1:RacGEF1 [plasma membrane], guanyl-nucleotide exchange factor activity
Where:
  Rac1GTPase:GDP = complex of RAC1 (SECCE3Rv1G0168510), GDP
  Rac1GTPase:GTP = complex of RAC1 (SECCE3Rv1G0168510)
Leads to: step 10

(4) Fungal recognition step 2: CEBiP:chitin activates CERK1
CERK1:RacGEF1 + 2xCEBiP:Chitin → Chitin:CEBiP:PhosCERK1:RacGEF1
Takes place in: plasma membrane
Where:
  2xCEBiP:Chitin = complex of 2 CEBiP (SECCE5Rv1G0367960), chitin (from fungal pathogen)
  Chitin:CEBiP:PhosCERK1:RacGEF1 = complex of Ghost homologue of RacGEF1, Homologues of phosphorylated-CERK1, 2xCEBiP:Chitin

(5) Fungal recognition Step 3: activation of Rac1 by Chitin: CEBiP:-phospho-CERK1:RacGEF1
GTP [cytosol] + 2 Rac1GTPase:GDP [plasma membrane] → GDP [cytosol] + Rac1GTPase:GTP [plasma membrane]
Enzyme or catalyst: Chitin:CEBiP:PhosCERK1:RacGEF1 [plasma membrane], guanyl-nucleotide exchange factor activity
Leads to: step 10

(6) Fungal recognition by LYP4 step 3: activation of Rac1
GTP [cytosol] + Rac1GTPase:GDP [plasma membrane] → GDP [cytosol] + Rac1GTPase:GTP [plasma membrane]
Enzyme or catalyst: chitin:LYP4:phospho-CERK1:RacGEF1 [plasma membrane], guanyl-nucleotide exchange factor activity
Where:
  chitin:LYP4:phospho-CERK1:RacGEF1 = complex of chitin:LYP4, Homologues of phosphorylated-CERK1, Ghost homologue of RacGEF1
  chitin:LYP4 = complex of LYP4 (SECCE5Rv1G0330570), chitin (from fungal pathogen)
Leads to: step 10

(7) Bacterial pathogen recognition by LYP4 step 3: activation of Rac1
GTP [cytosol] + Rac1GTPase:GDP [plasma membrane] → GDP [cytosol] + Rac1GTPase:GTP [plasma membrane]
Enzyme or catalyst: peptidoglycan:LYP4:Phospho-CERK1:RacGEF1: [plasma membrane], guanyl-nucleotide exchange factor activity
Where:
  peptidoglycan:LYP4:Phospho-CERK1:RacGEF1: = complex of peptidoglycan:LYP4, Homologues of phosphorylated-CERK1, Ghost homologue of RacGEF1
  peptidoglycan:LYP4 = complex of LYP4 (SECCE5Rv1G0330570), Peptidoglycan (from bacterial pathogen)
  Peptidoglycan (from bacterial pathogen) = complex of peptidoglycan
  peptidoglycan (as a complex) = complex of peptidoglycan
Leads to: step 10

(8) dephosphorylation of Rac1:GTP
GDP [cytosol] + Rac1GTPase:GTP [plasma membrane] → GTP [cytosol] + Rac1GTPase:GDP [plasma membrane]
Positive regulators: SECCE2Rv1G0076780 [nucleoplasm]

(9) Bacterial recognition by LYP6 step3:activation of Rac1 by LYP6:phospho-CERK1:RacGEF1
GTP [cytosol] + Rac1GTPase:GDP [plasma membrane] → GDP [cytosol] + Rac1GTPase:GTP [plasma membrane]
Enzyme or catalyst: peptidoglycan:LYP6:phospho-CERK1:RacGEF1: [plasma membrane], GTP-dependent protein kinase activity (EC 2.7.11)
Where:
  peptidoglycan:LYP6:phospho-CERK1:RacGEF1: = complex of peptidoglycan:LYP6, Homologues of phosphorylated-CERK1, Ghost homologue of RacGEF1
  peptidoglycan:LYP6 = complex of LYP6 (SECCE4Rv1G0254310), Peptidoglycan (from bacterial pathogen)
Leads to: step 10

(10) RBOHB generate superoxide in plasma membrane in response to biotic stress
O2 + NADPH → NADP+ + H+ + O2.-
Takes place in: cytosol
Enzyme or catalyst: Homologues of phosphorylated-RBOHB [plasma membrane], oxidoreductase activity, acting on NAD(P)H (EC 1.6)
Where:
  O2.- = superoxide
  Homologues of phosphorylated-RBOHB = any of phospho-phosphorylated-RBOHB (SECCE5Rv1G0371890), phospho-phosphorylated-RBOHB (SECCE3Rv1G0172120)
  phospho-phosphorylated-RBOHB (SECCE5Rv1G0371890): with phosphorylated residue
  phospho-phosphorylated-RBOHB (SECCE3Rv1G0172120): with phosphorylated residue

(11) phosphorylation of SPL11
SPL11 (SECCE5Rv1G0308470) → phospho-phosphorylated-SPL11 (SECCE5Rv1G0308470)
Takes place in: nucleoplasm
Enzyme or catalyst: SECCE2Rv1G0076780, protein kinase activity
Where:
  phospho-phosphorylated-SPL11 (SECCE5Rv1G0308470): with phosphorylated residue

(12) ubiquitination of SPIN6
SECCE2Rv1G0076780 → SECCE2Rv1G0076780 {ubiquitinylated lysine}
Takes place in: nucleoplasm
Enzyme or catalyst: phospho-phosphorylated-SPL11 (SECCE5Rv1G0308470), ubiquitin-ubiquitin ligase activity

(13) Superoxide dismutase cytosol
H+ + O2.- → O2 + H2O2
Takes place in: cytosol
Enzyme or catalyst: SECCE2Rv1G0075100, superoxide dismutase copper chaperone activity
Follows, from another pathway: RBOHs generate superoxide from oxygen in plasma membrane (in Generation of superoxide radicals)
Leads on, in another pathway, to: Catalase cytosol (in Removal of superoxide radicals)

(14) phosphorylation of RBOHB by SDS2 complex
Homologues of RBOHB → Homologues of phosphorylated-RBOHB
Takes place in: plasma membrane
Enzyme or catalyst: phospho-phosphorylated-RLCK176 (SECCE1Rv1G0004110) [cytosol], protein kinase activity
Where:
  Homologues of RBOHB = any of RBOHB (SECCE5Rv1G0371890), RBOHB (SECCE3Rv1G0172120)
  phospho-phosphorylated-RLCK176 (SECCE1Rv1G0004110): with phosphorylated residue

(15) fungal pathogen recognition step1 by LYP4
LYP4 (SECCE5Rv1G0330570) [plasma membrane] + chitin [extracellular region] → chitin:LYP4 [plasma membrane]

Members (12): SECCE1Rv1G0004110, SECCE2Rv1G0075100, SECCE2Rv1G0076780, SECCE3Rv1G0168510, SECCE3Rv1G0172120, SECCE3Rv1G0214110, SECCE4Rv1G0254310, SECCE5Rv1G0308470, SECCE5Rv1G0330570, SECCE5Rv1G0367960, SECCE5Rv1G0371890, SECCE7Rv1G0483160